EMBL GEMs Rhodohalobacter halophilus JZ3C29: Transport, Inner Membrane
Organism: Rhodohalobacter halophilus JZ3C29
66 reactions and 21 genes.
The model file names no subsystems; reactions are grouped by the subsystem or pathway that their identifiers have in BiGG, VMH, KEGG or MetaCyc, so a group may be only a fragment of its pathway.

1. 1,2 diacylglycerol transport via flipping (periplasm to cytoplasm, n-C18:1)
   1,2-Diacyl-sn-glycerol (dioctadec-11-enoyl, n-C18:1) [periplasm] → 1,2-Diacyl-sn-glycerol (dioctadec-11-enoyl, n-C18:1) [cytosol]

2. 4 hydroxyphenylacetate transport in via proton symport periplasm
   H+ [periplasm] + 4-Hydroxyphenylacetate [periplasm] → H+ [cytosol] + 4-Hydroxyphenylacetate [cytosol]
   Genes: WP_069130625.1 or WP_069131982.1

3. D-alanyl-D-alanine (DalaDala) transport via ABC system (periplasm)
   ATP [cytosol] + H2O [cytosol] + D-Alanyl-D-alanine [periplasm] → ADP [cytosol] + D-Alanyl-D-alanine [cytosol] + H+ [cytosol] + Phosphate [cytosol]

4. L-asparagine reversible transport via proton symport (periplasm)
   L-Asparagine [periplasm] + H+ [periplasm] ⇌ L-Asparagine [cytosol] + H+ [cytosol]

5. Arsenite transporter via sodium antiport (periplasm)
   Arsenite [cytosol] + Sodium [periplasm] → Sodium [cytosol] + Arsenite [periplasm]
   Genes: WP_069131714.1

6. L-aspartate transport in via proton symport (periplasm)
   L-Aspartate [periplasm] + H+ [periplasm] → L-Aspartate [cytosol] + H+ [cytosol]
   Genes: WP_069131011.1

7. Calcium transport via ABC system (periplasm), EC 3.6.3.8
   ATP [cytosol] + H2O [cytosol] + Calcium [periplasm] → ADP [cytosol] + Calcium [cytosol] + H+ [cytosol] + Phosphate [cytosol]
   Genes: WP_069130294.1

8. CO2 transporter via diffusion (periplasm)
   CO2 [periplasm] ⇌ CO2 [cytosol]
   Genes: none (spontaneous)

9. L-cysteine export via facilitated transport
   L-Cysteine [cytosol] → L-Cysteine [periplasm]
   Genes: WP_069130854.1 or WP_069131096.1

10. D-alanine transport in via proton symport (periplasm)
   D-Alanine [periplasm] + H+ [periplasm] → D-Alanine [cytosol] + H+ [cytosol]

11. Ethanol reversible transport via diffusion (periplasm)
   Ethanol [periplasm] ⇌ Ethanol [cytosol]
   Genes: none (spontaneous)

12. Fatty-acid--CoA ligase (isobutanoate transport via vectoral Co-A coupling)
   ATP [cytosol] + CoA [cytosol] + H+ [periplasm] + Isobutyrate [periplasm] → AMP [cytosol] + H+ [cytosol] + Diphosphate [cytosol] + Isobutyryl-CoA [cytosol]

13. Iron (II) transport via ABC system (GTP) (periplasm)
   GTP [cytosol] + H2O [cytosol] + Fe2+ [periplasm] → Fe2+ [cytosol] + GDP [cytosol] + H+ [cytosol] + Phosphate [cytosol]
   Genes: WP_083750281.1

14. Iron (III) transport via ABC system (GTP) (periplasm)
   GTP [cytosol] + H2O [cytosol] + Fe3+ [periplasm] → Fe3+ [cytosol] + GDP [cytosol] + H+ [cytosol] + Phosphate [cytosol]
   Genes: WP_083750281.1

15. Sn-glycerol-3-phosphoethanolamine transport via ABC system (periplasm)
   ATP [cytosol] + H2O [cytosol] + Sn-Glycero-3-phosphoethanolamine [periplasm] → ADP [cytosol] + Sn-Glycero-3-phosphoethanolamine [cytosol] + H+ [cytosol] + Phosphate [cytosol]

16. Sn-glycerol-3-phosphoglycerol transport via ABC system (periplasm)
   ATP [cytosol] + H2O [cytosol] + Glycerophosphoglycerol [periplasm] → ADP [cytosol] + Glycerophosphoglycerol [cytosol] + H+ [cytosol] + Phosphate [cytosol]

17. D-glucose transport in via proton symport (periplasm)
   D-Glucose [periplasm] + H+ [periplasm] → D-Glucose [cytosol] + H+ [cytosol]
   Genes: WP_087148683.1

18. D-glucuronate transport via proton symport, reversible (periplasm)
   D-Glucuronate [periplasm] + H+ [periplasm] ⇌ D-Glucuronate [cytosol] + H+ [cytosol]

19. L-glutamate transport via proton symport, reversible (periplasm)
   L-Glutamate [periplasm] + H+ [periplasm] ⇌ L-Glutamate [cytosol] + H+ [cytosol]
   Genes: WP_069131011.1

20. Sn-Glycerol 3-phosphate transport via ABC system (periplasm), EC 3.6.3.20
   ATP [cytosol] + H2O [cytosol] + Glycerol 3-phosphate [periplasm] → ADP [cytosol] + Glycerol 3-phosphate [cytosol] + H+ [cytosol] + Phosphate [cytosol]

21. Glycerol transport via channel (periplasm)
   Glycerol [cytosol] ⇌ Glycerol [periplasm]
   Genes: WP_069130585.1 (can also be spontaneous)

22. H2O transport via diffusion (periplasm)
   H2O [periplasm] ⇌ H2O [cytosol]
   Genes: WP_069130585.1 (can also be spontaneous)

23. Hexanoate transport via proton symport, reversible (periplasm)
   H+ [periplasm] + Hexanoate (n-C6:0) [periplasm] ⇌ H+ [cytosol] + Hexanoate (n-C6:0) [cytosol]

24. Na+/myo-inositol symporter (periplasm)
   Myo-Inositol [periplasm] + Sodium [periplasm] → Myo-Inositol [cytosol] + Sodium [cytosol]
   Genes: WP_069130282.1

25. Methanol reversible transport via diffusion (periplasm)
   Methanol [periplasm] ⇌ Methanol [cytosol]
   Genes: none (spontaneous)

26. Manganese (Mn+2) transport in via proton symport (periplasm)
   H+ [periplasm] + Mn2+ [periplasm] → H+ [cytosol] + Mn2+ [cytosol]
   Genes: WP_069130937.1

27. Oxalate:Formate antiporter (periplasm)
   Formate [cytosol] + Oxalate [periplasm] ⇌ Oxalate [cytosol] + Formate [periplasm]

28. Phosphatidate transport via ABC system (n-C12:0, periplasm)
   ATP [cytosol] + H2O [cytosol] + 1,2-didodecanoyl-sn-glycerol 3-phosphate [cytosol] → ADP [cytosol] + H+ [cytosol] + Phosphate [cytosol] + 1,2-didodecanoyl-sn-glycerol 3-phosphate [periplasm]
   Genes: WP_069131255.1 or WP_083750160.1

29. Phosphatidate transport via ABC system (n-C14:0, periplasm)
   ATP [cytosol] + H2O [cytosol] + 1,2-ditetradecanoyl-sn-glycerol 3-phosphate [cytosol] → ADP [cytosol] + H+ [cytosol] + Phosphate [cytosol] + 1,2-ditetradecanoyl-sn-glycerol 3-phosphate [periplasm]
   Genes: WP_069131255.1 or WP_083750160.1

30. Phosphatidate transport via ABC system (n-C14:1, periplasm)
   ATP [cytosol] + H2O [cytosol] + 1,2-ditetradec-7-enoyl-sn-glycerol 3-phosphate [cytosol] → ADP [cytosol] + H+ [cytosol] + Phosphate [cytosol] + 1,2-ditetradec-7-enoyl-sn-glycerol 3-phosphate [periplasm]
   Genes: WP_069131255.1 or WP_083750160.1

31. Phosphatidate transport via ABC system (n-C16:0, periplasm)
   ATP [cytosol] + H2O [cytosol] + 1,2-dihexadecanoyl-sn-glycerol 3-phosphate [cytosol] → ADP [cytosol] + H+ [cytosol] + Phosphate [cytosol] + 1,2-dihexadecanoyl-sn-glycerol 3-phosphate [periplasm]
   Genes: WP_069131255.1 or WP_083750160.1

32. Phosphatidate transport via ABC system (n-C16:1, periplasm)
   ATP [cytosol] + H2O [cytosol] + 1,2-dihexadec-9-enoyl-sn-glycerol 3-phosphate [cytosol] → ADP [cytosol] + H+ [cytosol] + Phosphate [cytosol] + 1,2-dihexadec-9-enoyl-sn-glycerol 3-phosphate [periplasm]
   Genes: WP_069131255.1 or WP_083750160.1

33. Phosphatidate transport via ABC system (n-C18:0, periplasm)
   ATP [cytosol] + H2O [cytosol] + 1,2-dioctadecanoyl-sn-glycerol 3-phosphate [cytosol] → ADP [cytosol] + H+ [cytosol] + Phosphate [cytosol] + 1,2-dioctadecanoyl-sn-glycerol 3-phosphate [periplasm]
   Genes: WP_069131255.1 or WP_083750160.1

34. Phosphatidate transport via ABC system (n-C18:1, periplasm)
   ATP [cytosol] + H2O [cytosol] + 1,2-dioctadec-11-enoyl-sn-glycerol 3-phosphate [cytosol] → ADP [cytosol] + H+ [cytosol] + Phosphate [cytosol] + 1,2-dioctadec-11-enoyl-sn-glycerol 3-phosphate [periplasm]
   Genes: WP_069131255.1 or WP_083750160.1

35. Phosphatidylethanolamine transport via ABC system (n-C12:0, periplasm)
   ATP [cytosol] + H2O [cytosol] + Phosphatidylethanolamine (didodecanoyl, n-C12:0) [cytosol] → ADP [cytosol] + H+ [cytosol] + Phosphate [cytosol] + Phosphatidylethanolamine (didodecanoyl, n-C12:0) [periplasm]
   Genes: WP_069131255.1 or WP_083750160.1

36. Phosphatidylethanolamine transport via ABC system (n-C14:0, periplasm)
   ATP [cytosol] + H2O [cytosol] + Phosphatidylethanolamine (ditetradecanoyl, n-C14:0) [cytosol] → ADP [cytosol] + H+ [cytosol] + Phosphate [cytosol] + Phosphatidylethanolamine (ditetradecanoyl, n-C14:0) [periplasm]
   Genes: WP_069131255.1 or WP_083750160.1

37. Phosphatidylethanolamine transport via ABC system (n-C14:1, periplasm)
   ATP [cytosol] + H2O [cytosol] + Phosphatidylethanolamine (ditetradec-7-enoyl, n-C14:1) [cytosol] → ADP [cytosol] + H+ [cytosol] + Phosphate [cytosol] + Phosphatidylethanolamine (ditetradec-7-enoyl, n-C14:1) [periplasm]
   Genes: WP_069131255.1 or WP_083750160.1

38. Phosphatidylethanolamine transport via ABC system (n-C16:0, periplasm)
   ATP [cytosol] + H2O [cytosol] + Phosphatidylethanolamine (dihexadecanoyl, n-C16:0) [cytosol] → ADP [cytosol] + H+ [cytosol] + Phosphate [cytosol] + Phosphatidylethanolamine (dihexadecanoyl, n-C16:0) [periplasm]
   Genes: WP_069131255.1 or WP_083750160.1

39. Phosphatidylethanolamine transport via ABC system (n-C16:1, periplasm)
   ATP [cytosol] + H2O [cytosol] + Phosphatidylethanolamine (dihexadec-9enoyl, n-C16:1) [cytosol] → ADP [cytosol] + H+ [cytosol] + Phosphate [cytosol] + Phosphatidylethanolamine (dihexadec-9enoyl, n-C16:1) [periplasm]
   Genes: WP_069131255.1 or WP_083750160.1

40. Phosphatidylethanolamine transport via ABC system (n-C18:0, periplasm)
   ATP [cytosol] + H2O [cytosol] + Phosphatidylethanolamine (dioctadecanoyl, n-C18:0) [cytosol] → ADP [cytosol] + H+ [cytosol] + Phosphate [cytosol] + Phosphatidylethanolamine (dioctadecanoyl, n-C18:0) [periplasm]
   Genes: WP_069131255.1 or WP_083750160.1

41. Phosphatidylethanolamine transport via ABC system (n-C18:1, periplasm)
   ATP [cytosol] + H2O [cytosol] + Phosphatidylethanolamine (dioctadec-11-enoyl, n-C18:1) [cytosol] → ADP [cytosol] + H+ [cytosol] + Phosphate [cytosol] + Phosphatidylethanolamine (dioctadec-11-enoyl, n-C18:1) [periplasm]
   Genes: WP_069131255.1 or WP_083750160.1

42. Phosphatidylglycerol transport via ABC system (n-C12:0, periplasm)
   ATP [cytosol] + H2O [cytosol] + Phosphatidylglycerol (didodecanoyl, n-C12:0) [cytosol] → ADP [cytosol] + H+ [cytosol] + Phosphate [cytosol] + Phosphatidylglycerol (didodecanoyl, n-C12:0) [periplasm]
   Genes: WP_069131255.1 or WP_083750160.1

43. Phosphatidylglycerol transport via ABC system (n-C14:0, periplasm)
   ATP [cytosol] + H2O [cytosol] + Phosphatidylglycerol (ditetradecanoyl, n-C14:0) [cytosol] → ADP [cytosol] + H+ [cytosol] + Phosphate [cytosol] + Phosphatidylglycerol (ditetradecanoyl, n-C14:0) [periplasm]
   Genes: WP_069131255.1 or WP_083750160.1

44. Phosphatidylglycerol transport via ABC system (n-C14:1, periplasm)
   ATP [cytosol] + H2O [cytosol] + Phosphatidylglycerol (ditetradec-7-enoyl, n-C14:1) [cytosol] → ADP [cytosol] + H+ [cytosol] + Phosphate [cytosol] + Phosphatidylglycerol (ditetradec-7-enoyl, n-C14:1) [periplasm]
   Genes: WP_069131255.1 or WP_083750160.1

45. Phosphatidylglycerol transport via ABC system (n-C16:0, periplasm)
   ATP [cytosol] + H2O [cytosol] + Phosphatidylglycerol (dihexadecanoyl, n-C16:0) [cytosol] → ADP [cytosol] + H+ [cytosol] + Phosphate [cytosol] + Phosphatidylglycerol (dihexadecanoyl, n-C16:0) [periplasm]
   Genes: WP_069131255.1 or WP_083750160.1

46. Phosphatidylglycerol transport via ABC system (n-C16:1, periplasm)
   ATP [cytosol] + H2O [cytosol] + Phosphatidylglycerol (dihexadec-9-enoyl, n-C16:1) [cytosol] → ADP [cytosol] + H+ [cytosol] + Phosphate [cytosol] + Phosphatidylglycerol (dihexadec-9-enoyl, n-C16:1) [periplasm]
   Genes: WP_069131255.1 or WP_083750160.1

47. Phosphatidylglycerol transport via ABC system (n-C18:0, periplasm)
   ATP [cytosol] + H2O [cytosol] + Phosphatidylglycerol (dioctadecanoyl, n-C18:0) [cytosol] → ADP [cytosol] + H+ [cytosol] + Phosphate [cytosol] + Phosphatidylglycerol (dioctadecanoyl, n-C18:0) [periplasm]
   Genes: WP_069131255.1 or WP_083750160.1

48. Phosphatidylglycerol transport via ABC system (n-C18:1, periplasm)
   ATP [cytosol] + H2O [cytosol] + Phosphatidylglycerol (dioctadec-11-enoyl, n-C18:1) [cytosol] → ADP [cytosol] + H+ [cytosol] + Phosphate [cytosol] + Phosphatidylglycerol (dioctadec-11-enoyl, n-C18:1) [periplasm]
   Genes: WP_069131255.1 or WP_083750160.1

49. Phosphatidylglycerophosphate transport via ABC system (n-C12:0, periplasm)
   ATP [cytosol] + H2O [cytosol] + Phosphatidylglycerophosphate (didodecanoyl, n-C12:0) [cytosol] → ADP [cytosol] + H+ [cytosol] + Phosphate [cytosol] + Phosphatidylglycerophosphate (didodecanoyl, n-C12:0) [periplasm]
   Genes: WP_069131255.1 or WP_083750160.1

50. Phosphatidylglycerophosphate transport via ABC system (n-C14:0, periplasm)
   ATP [cytosol] + H2O [cytosol] + Phosphatidylglycerophosphate (ditetradecanoyl, n-C14:0) [cytosol] → ADP [cytosol] + H+ [cytosol] + Phosphate [cytosol] + Phosphatidylglycerophosphate (ditetradecanoyl, n-C14:0) [periplasm]
   Genes: WP_069131255.1 or WP_083750160.1

51. Phosphatidylglycerophosphate transport via ABC system (n-C14:1, periplasm)
   ATP [cytosol] + H2O [cytosol] + Phosphatidylglycerophosphate (ditetradec-7-enoyl, n-C14:1) [cytosol] → ADP [cytosol] + H+ [cytosol] + Phosphate [cytosol] + Phosphatidylglycerophosphate (ditetradec-7-enoyl, n-C14:1) [periplasm]
   Genes: WP_069131255.1 or WP_083750160.1

52. Phosphatidylglycerophosphate transport via ABC system (n-C16:0, periplasm)
   ATP [cytosol] + H2O [cytosol] + Phosphatidylglycerophosphate (dihexadecanoyl, n-C16:0) [cytosol] → ADP [cytosol] + H+ [cytosol] + Phosphate [cytosol] + Phosphatidylglycerophosphate (dihexadecanoyl, n-C16:0) [periplasm]
   Genes: WP_069131255.1 or WP_083750160.1

53. Phosphatidylglycerophosphate transport via ABC system (n-C16:1, periplasm)
   ATP [cytosol] + H2O [cytosol] + Phosphatidylglycerophosphate (dihexadec-9-enoyl, n-C16:1) [cytosol] → ADP [cytosol] + H+ [cytosol] + Phosphate [cytosol] + Phosphatidylglycerophosphate (dihexadec-9-enoyl, n-C16:1) [periplasm]
   Genes: WP_069131255.1 or WP_083750160.1

54. Phosphatidylglycerophosphate transport via ABC system (n-C18:0, periplasm)
   ATP [cytosol] + H2O [cytosol] + Phosphatidylglycerophosphate (dioctadecanoyl, n-C18:0) [cytosol] → ADP [cytosol] + H+ [cytosol] + Phosphate [cytosol] + Phosphatidylglycerophosphate (dioctadecanoyl, n-C18:0) [periplasm]
   Genes: WP_069131255.1 or WP_083750160.1

55. Phosphatidylglycerophosphate transport via ABC system (n-C18:1, periplasm)
   ATP [cytosol] + H2O [cytosol] + Phosphatidylglycerophosphate (dioctadec-11-enoyl, n-C18:1) [cytosol] → ADP [cytosol] + H+ [cytosol] + Phosphate [cytosol] + Phosphatidylglycerophosphate (dioctadec-11-enoyl, n-C18:1) [periplasm]
   Genes: WP_069131255.1 or WP_083750160.1

56. Inorganic diphosphatase (one proton translocation) (periplasm), EC 3.6.1.1
   H2O [cytosol] + Diphosphate [cytosol] → 2 Phosphate [cytosol] + H+ [periplasm]
   Genes: WP_069130564.1

57. Na+/Propionate symporter (periplasm)
   Sodium [periplasm] + Propionate (n-C3:0) [periplasm] → Sodium [cytosol] + Propionate (n-C3:0) [cytosol]
   Genes: WP_069130411.1

58. Na+/Proline-L symporter (periplasm)
   Sodium [periplasm] + L-Proline [periplasm] → Sodium [cytosol] + L-Proline [cytosol]
   Genes: WP_069130411.1

59. Taurine transport via ABC system (periplasm), EC 3.6.3.36
   ATP [cytosol] + H2O [cytosol] + Taurine [periplasm] → ADP [cytosol] + H+ [cytosol] + Phosphate [cytosol] + Taurine [cytosol]

60. Urea transport via facilitate diffusion (periplasm)
   Urea [periplasm] ⇌ Urea [cytosol]
   Genes: WP_069130585.1

61. Arsenate reversible transport via symport (periplasm)
   H+ [periplasm] + Arsenate [periplasm] ⇌ Arsenate [cytosol] + H+ [cytosol]

62. Arsenate transporter via sodium antiport (periplasm)
   Arsenate [cytosol] + Sodium [periplasm] → Sodium [cytosol] + Arsenate [periplasm]
   Genes: WP_069131714.1

63. D-arabinose transport via proton symport (periplasm)
   H+ [periplasm] + D Arabinose [periplasm] → H+ [cytosol] + D Arabinose [cytosol]

64. D-arabinose transport via proton antiport (periplasm)
   H+ [periplasm] + D Arabinose [cytosol] → H+ [cytosol] + D Arabinose [periplasm]
   Genes: WP_083750045.1

65. Indole transport via proton symport, irreversible (periplasm)
   H+ [cytosol] + Indole [cytosol] → H+ [periplasm] + Indole [periplasm]
   Genes: WP_069131889.1 or WP_069132330.1 or (WP_069130065.1 and WP_069132328.1)

66. Indole transport via proton symport, reversible (periplasm)
   H+ [periplasm] + Indole [periplasm] ⇌ H+ [cytosol] + Indole [cytosol]